Hydrogen sulfide biosynthesis in Lonepinella koalarum

Class: Sulfur metabolism. Proteins placed by automatic annotation (unreviewed entries).

Sub-pathway: hydrogen sulfide from sulfite (NADPH route)
Step 1 of 1: assimilatory sulfite reductase (NADPH) (EC 1.8.1.2). Genes: cysI (EV692_1612, A0A4R1KT64), EV692_1614 (A0A4R1KT88)
  hydrogen sulfide + 3 NADP(+) + 3 H2O = sulfite + 3 NADPH + 4 H(+) [RHEA:13801]
